Cell cycle organisation > germline development > male germ cell division > E3 ubiquitin protein ligase (APD)
Amborella trichopoda, MapMan bin assignment (PLAZA 5.0)

Identifier: 13.7.1.4
Parent bin: Cell cycle organisation > germline development > male germ cell division

Genes assigned to this bin (2):
- ATR0618G095
- ATR0661G445
